TRNA-queuosine biosynthesis in Deinococcus psychrotolerans

Class: tRNA modification. Proteins placed by automatic annotation (unreviewed entries).

Member: tRNA-guanosine(34) preQ1 transglycosylase (EC 2.4.2.29). Genes: tgt (EHF33_10200, A0A3G8YFV6)
  7-aminomethyl-7-carbaguanine + guanosine(34) in tRNA = 7-aminomethyl-7-carbaguanosine(34) in tRNA + guanine [RHEA:24104]
Member: S-adenosylmethionine:tRNA ribosyltransferase-isomerase (EC 2.4.99.17). Genes: queA (EHF33_00405, A0A3G8Y8W7)
  7-aminomethyl-7-carbaguanosine(34) in tRNA + S-adenosyl-L-methionine = epoxyqueuosine(34) in tRNA + adenine + L-methionine + 2 H(+) [RHEA:32155]
